# Riboflavin metabolism - Taylorella equigenitalis 14/56
KEGG pathway teg00740
Organism: Taylorella equigenitalis 14/56 (Prokaryotes > Bacteria > Betaproteobacteria > Taylorella)
Genes are placed on KEGG's reference pathway by orthology. The organism may not use every step.
Class: Metabolism > Metabolism of cofactors and vitamins

Riboflavin biosynthesis, plants and bacteria, GTP => riboflavin/FMN/FAD (module M00125, partly present):
(1) GTP => 2,5-Diamino-6-(5-phospho-D-ribosylamino)pyrimidin-4(3H)-one. GTP + 4 H2O <=> Formate + 2,5-Diamino-6-(5-phospho-D-ribosylamino)pyrimidin-4(3H)-one + 2 Orthophosphate (R00425, EC 3.5.4.25). Catalysed by 3,4-dihydroxy 2-butanone 4-phosphate synthase / GTP cyclohydrolase II: ribB2 (KUK_1184).
(2) 2,5-Diamino-6-(5-phospho-D-ribosylamino)pyrimidin-4(3H)-one => 5-Amino-6-(5'-phosphoribosylamino)uracil. 2,5-Diamino-6-(5-phospho-D-ribosylamino)pyrimidin-4(3H)-one + H2O <=> 5-Amino-6-(5'-phosphoribosylamino)uracil + Ammonia (R03459, EC 3.5.4.26). Catalysed by diaminohydroxyphosphoribosylaminopyrimidine deaminase / 5-amino-6-(5-phosphoribosylamino)uracil reductase: ribD (KUK_0294).
(3) 5-Amino-6-(5'-phosphoribosylamino)uracil => 5-Amino-6-(5'-phospho-D-ribitylamino)uracil. 5-Amino-6-(5'-phospho-D-ribitylamino)uracil + NADP+ <=> 5-Amino-6-(5'-phosphoribosylamino)uracil + NADPH + H+ (R03458, EC 1.1.1.193). Catalysed by diaminohydroxyphosphoribosylaminopyrimidine deaminase / 5-amino-6-(5-phosphoribosylamino)uracil reductase: ribD.
(4) 5-Amino-6-(5'-phospho-D-ribitylamino)uracil => 5-Amino-6-(1-D-ribitylamino)uracil. Reaction R07280. No gene is listed for this step.
(5) New starting compound: D-Ribulose 5-phosphate => L-3,4-Dihydroxybutan-2-one 4-phosphate. D-Ribulose 5-phosphate <=> L-3,4-Dihydroxybutan-2-one 4-phosphate + Formate (R07281, EC 4.1.99.12). Catalysed by 3,4-dihydroxy 2-butanone 4-phosphate synthase / GTP cyclohydrolase II: ribB2.
(6) 5-Amino-6-(1-D-ribitylamino)uracil + L-3,4-Dihydroxybutan-2-one 4-phosphate => 6,7-Dimethyl-8-(D-ribityl)lumazine. 5-Amino-6-(1-D-ribitylamino)uracil + L-3,4-Dihydroxybutan-2-one 4-phosphate <=> 6,7-Dimethyl-8-(D-ribityl)lumazine + 2 H2O + Orthophosphate (R04457, EC 2.5.1.78). Catalysed by 6,7-dimethyl-8-ribityllumazine synthase: ribH (KUK_1183).
(7) 6,7-Dimethyl-8-(D-ribityl)lumazine => Riboflavin. 2 6,7-Dimethyl-8-(D-ribityl)lumazine <=> Riboflavin + 5-Amino-6-(1-D-ribitylamino)uracil (R00066, EC 2.5.1.9). Catalysed by riboflavin synthase: ribE (KUK_0295).
(8) Riboflavin => FMN. ATP + Riboflavin <=> ADP + FMN (R00549, EC 2.7.1.26). Catalysed by riboflavin kinase / FMN adenylyltransferase: ribF (KUK_1510).
(9) FMN => FAD. ATP + FMN <=> Diphosphate + FAD (R00161, EC 2.7.7.2). Catalysed by riboflavin kinase / FMN adenylyltransferase: ribF.

Further reactions:
  Dimethylallyl phosphate + Reduced FMN => Prenylated FMNH2. Dimethylallyl phosphate + Reduced FMN <=> Prenylated FMNH2 + Orthophosphate (R11225, EC 2.5.1.129). Catalysed by flavin prenyltransferase: KUK_1244.
